Organism: Methanosarcina horonobensis HB-1 = JCM 15518. Proteins placed by automatic annotation (unreviewed entries).

Member: GTP 3',8-cyclase (EC 4.1.99.22). Genes: moaA (MSHOH_4019, A0A0E3SIX1)
  GTP + AH2 + S-adenosyl-L-methionine = (8S)-3',8-cyclo-7,8-dihydroguanosine 5'-triphosphate + 5'-deoxyadenosine + L-methionine + A + H(+) [RHEA:49576]
Member: cyclic pyranopterin monophosphate synthase (EC 4.6.1.17). Genes: moaC (MSHOH_3122, A0A0E3WUY3)
  (8S)-3',8-cyclo-7,8-dihydroguanosine 5'-triphosphate = cyclic pyranopterin phosphate + diphosphate [RHEA:49580]
Other members. Genes: MSHOH_0569 (A0A0E3SBA9), MSHOH_0342 (A0A0E3WUY0)

Pathway: molybdopterin biosynthesis (cofactor biosynthesis) in Methanosarcina horonobensis HB-1 = JCM 15518.
